Organism: Panicum hallii
Source: MapMan bin assignment (PLAZA 5.0)

Genes assigned to this bin (1):
- Pahal.2G369300

MapMan bin: Multi-process regulation > UPR (Unfolded Protein Response) signalling > IRE1-bZIP60 pathway > bifunctional protein kinase and ribonuclease (IRE1)
Identifier: 27.11.1.1
Parent bin: Multi-process regulation > UPR (Unfolded Protein Response) signalling > IRE1-bZIP60 pathway
